MapMan bin: Protein modification > phosphorylation > TKL protein kinase superfamily > protein kinase (PERK-related)
Species: Secale cereale
Database: MapMan bin assignment (PLAZA 5.0)
Identifier: 18.4.1.32
Parent bin: Protein modification > phosphorylation > TKL protein kinase superfamily

Genes assigned to this bin (2):
- GWHGASIY015096
- GWHGASIY005539
